One subsystem of Flavobacterium_sp_S1_bc01_testmultiplegenomes (TheMEMOLab/SalmonMicrobialGenomeAtlas_SMGA), a genome-scale metabolic model of Flavobacterium sp. S1: 16 reactions and 12 genes.
The model file names no subsystems; reactions are grouped by the subsystem or pathway that their identifiers have in BiGG, VMH, KEGG or MetaCyc, so a group may be only a fragment of its pathway.

reaction | equation | compartment | EC | gene rule | PMID
L tyrosine 2 oxoglutarate aminotransferase | 2-Oxoglutarate + L-Tyrosine <=> L-Glutamate + 3-(4-Hydroxyphenyl)pyruvate | cytosol | 2.6.1.1, 2.6.1.5, 2.6.1.57 | Flavobacterium_sp._S1_bc01__testmultiplegenomes.RAST.CDS.992 or Flavobacterium_sp._S1_bc01__testmultiplegenomes.RAST.CDS.992 or (Flavobacterium_sp._S1_bc01__testmultiplegenomes.RAST.CDS.992 or Flavobacterium_sp._S1_bc01__testmultiplegenomes.RAST.CDS.2282 or Flavobacterium_sp._S1_bc01__testmultiplegenomes.RAST.CDS.2035) or Flavobacterium_sp._S1_bc01__testmultiplegenomes.RAST.CDS.3312 | -
4 Hydroxyphenylpyruvate oxygen oxidoreductase hydroxylating decarboxylating | O2 + 3-(4-Hydroxyphenyl)pyruvate => CO2 + Homogentisate | cytosol | 1.13.11.27 | Flavobacterium_sp._S1_bc01__testmultiplegenomes.RAST.CDS.1668 | -
chorismate pyruvate lyase 4 hydroxybenzoate forming | Chorismate => Pyruvate + 4-Hydroxybenzoate | cytosol | 4.1.3.40 | unknown gene | -
all trans octaprenyl diphosphate 4 hydroxybenzoate 3 octaprenyltransferase | 4-Hydroxybenzoate + All-trans-Octaprenyl diphosphate => H+ + Diphosphate + 3-Octaprenyl-4-hydroxybenzoate | cytosol | 2.5.1.-, 2.5.1.39 | unknown gene | -
3 octaprenyl 4 hydroxybenzoate carboxy lyase | H+ + 3-Octaprenyl-4-hydroxybenzoate => CO2 + 2-Octaprenylphenol | cytosol | 4.1.1.- | unknown gene | -
chorismate hydroxymutase | Chorismate <=> Isochorismate | cytosol | 5.4.4.2, 5.4.99.6 | Flavobacterium_sp._S1_bc01__testmultiplegenomes.RAST.CDS.261 or Flavobacterium_sp._S1_bc01__testmultiplegenomes.RAST.CDS.261 | -
2 succinyl 5 enolpyruvyl 6 hydroxy 3 cyclohexene 1 carboxylate synthase | H+ + 2-Oxoglutarate + Isochorismate => CO2 + 2s5epchc | cytosol | 2.2.1.9 | Flavobacterium_sp._S1_bc01__testmultiplegenomes.RAST.CDS.3158 | -
2 succinyl 6 hydroxy 2 4 cyclohexadiene 1 carboxylate synthase | 2s5epchc => Pyruvate + 2-Succinyl-6-hydroxy-2,4-cyclohexadiene-1-carboxylate | cytosol | 4.2.99.20 | unknown gene | -
1R 6R 6 hydroxy 2 succinylcyclohexa 2 4 diene 1 carboxylate hydrolyase 2 succinylbenzoate forming | 2-Succinyl-6-hydroxy-2,4-cyclohexadiene-1-carboxylate => H2O + O-Succinylbenzoate | cytosol | 4.2.1.113 | Flavobacterium_sp._S1_bc01__testmultiplegenomes.RAST.CDS.3171 | -
O Succinylbenzoate CoA ligase AMP forming | ATP + CoA + O-Succinylbenzoate => H+ + Diphosphate + AMP + O-Succinylbenzoyl-CoA | cytosol | 6.2.1.26 | Flavobacterium_sp._S1_bc01__testmultiplegenomes.RAST.CDS.2676 | -
4 2 carboxyphenyl 4 oxobutanoyl CoA dehydratase cyclizing | H+ + O-Succinylbenzoyl-CoA => H2O + dhnacoa | cytosol | 4.1.3.36 | Flavobacterium_sp._S1_bc01__testmultiplegenomes.RAST.CDS.3164 | -
S adenosyl L methionine 3 all trans octaprenylbenzene 1 2 diol 2 O methyltransferase | S-Adenosyl-L-methionine + 2-Octaprenyl-6-hydroxyphenol => H+ + S-Adenosyl-L-homocysteine + 2-Octaprenyl-6-methoxyphenol | cytosol | 2.1.1.222 | unknown gene | -
R04989 | O2 + NADPH + 2-Octaprenyl-6-methoxyphenol => H2O + H+ + NADP+ + 2-Octaprenyl-6-methoxy-1,4-benzoquinone | cytosol | 1.14.13.- | unknown gene | -
R_rxn03397 | S-Adenosyl-L-methionine + 2-Octaprenyl-6-methoxy-1,4-benzoquinone => H+ + S-Adenosyl-L-homocysteine + 2-Octaprenyl-3-methyl-6-methoxy-1,4-benzoquinone | cytosol | 2.1.1.201 | Flavobacterium_sp._S1_bc01__testmultiplegenomes.RAST.CDS.1039 or Flavobacterium_sp._S1_bc01__testmultiplegenomes.RAST.CDS.1040 | -
2 Octaprenyl 3 methyl 6 methoxy 1 4 benzoquinone NADPH2 oxygen oxidoreductase | H+ + O2 + NADPH + 2-Octaprenyl-3-methyl-6-methoxy-1,4-benzoquinone => H2O + NADP+ + ocmhmxbq | cytosol | 1.14.13.- | unknown gene | -
R05614 | S-Adenosyl-L-methionine + ocmhmxbq => H+ + S-Adenosyl-L-homocysteine + Ubiquinone-8 | cytosol | 2.1.1.64 | unknown gene | -

Subsystem: Ubiquinone and other terpenoid-quinone biosynthesis